L-arginine degradation via ADI pathway in Bordetella petrii DSM 12804

Class: Amino-acid degradation. Proteins placed by automatic annotation (unreviewed entries).

Sub-pathway: carbamoyl phosphate from L-arginine
Step 1 of 2: arginine deiminase (EC 3.5.3.6). Genes: arcA (Bpet2427, A9IMZ5)
  L-arginine + H2O = L-citrulline + NH4(+) [RHEA:19597]
